Pathway: Amino sugar and nucleotide sugar metabolism - Streptomyces cinnabarinus
KEGG pathway scir00520
Organism: Streptomyces cinnabarinus (Prokaryotes > Bacteria > Actinomycetota > Streptomyces)
The steps and any description are KEGG's general ones. This genome's genes are matched to them by orthology.
Class: Metabolism > Glycan biosynthesis and metabolism

## UDP-MurNAc biosynthesis, Fru-6P => UDP-MurNAc (module M00995, complete in this genome)
1. D-Fructose 6-phosphate => D-Glucosamine 6-phosphate. L-Glutamine + D-Fructose 6-phosphate <=> L-Glutamate + D-Glucosamine 6-phosphate (R00768, EC 2.6.1.16). Catalysed by glutamine---fructose-6-phosphate transaminase (isomerizing): glmS (STRCI_003153), glmS (STRCI_004890).
2. D-Glucosamine 6-phosphate <=> alpha-D-Glucosamine 1-phosphate. alpha-D-Glucosamine 1-phosphate <=> D-Glucosamine 6-phosphate (R02060, EC 5.4.2.10). Catalysed by phosphoglucosamine mutase: glmM (STRCI_004885).
3. alpha-D-Glucosamine 1-phosphate => N-Acetyl-alpha-D-glucosamine 1-phosphate. Acetyl-CoA + alpha-D-Glucosamine 1-phosphate <=> CoA + N-Acetyl-alpha-D-glucosamine 1-phosphate (R05332, EC 2.3.1.157). Catalysed by bifunctional UDP-N-acetylglucosamine pyrophosphorylase / glucosamine-1-phosphate N-acetyltransferase: glmU (STRCI_003491).
4. N-Acetyl-alpha-D-glucosamine 1-phosphate => UDP-N-acetyl-alpha-D-glucosamine. UTP + N-Acetyl-alpha-D-glucosamine 1-phosphate <=> Diphosphate + UDP-N-acetyl-alpha-D-glucosamine (R00416, EC 2.7.7.23). Catalysed by bifunctional UDP-N-acetylglucosamine pyrophosphorylase / glucosamine-1-phosphate N-acetyltransferase: glmU.
5. UDP-N-acetyl-alpha-D-glucosamine => UDP-N-acetyl-3-(1-carboxyvinyl)-D-glucosamine. Phosphoenolpyruvate + UDP-N-acetyl-alpha-D-glucosamine <=> UDP-N-acetyl-3-(1-carboxyvinyl)-D-glucosamine + Orthophosphate (R00660, EC 2.5.1.7). Catalysed by UDP-N-acetylglucosamine 1-carboxyvinyltransferase: murA (STRCI_003300), STRCI_006157.
6. UDP-N-acetyl-3-(1-carboxyvinyl)-D-glucosamine => UDP-N-acetylmuramate. UDP-N-acetylmuramate + NAD+ <=> UDP-N-acetyl-3-(1-carboxyvinyl)-D-glucosamine + NADH + H+ (R03191, EC 1.3.1.98). Catalysed by UDP-N-acetylmuramate dehydrogenase: STRCI_004818. Alternatively: UDP-N-acetylmuramate + NADP+ <=> UDP-N-acetyl-3-(1-carboxyvinyl)-D-glucosamine + NADPH + H+ (R03192, EC 1.3.1.98). Catalysed by UDP-N-acetylmuramate dehydrogenase: STRCI_004818.

## UDP-Glc biosynthesis, Glc => UDP-Glc (module M00549, complete in this genome)
1. alpha-D-Glucose => alpha-D-Glucose 6-phosphate. ATP + alpha-D-Glucose <=> ADP + alpha-D-Glucose 6-phosphate (R01786, EC 2.7.1.2). Catalysed by glucokinase: STRCI_000841, STRCI_002341, STRCI_003773, STRCI_006521. Alternatively: Polyphosphate + alpha-D-Glucose <=> Polyphosphate + alpha-D-Glucose 6-phosphate (R02189, EC 2.7.1.63). Catalysed by polyphosphate glucokinase: STRCI_005255.
2. alpha-D-Glucose 6-phosphate <=> D-Glucose 1-phosphate. D-Glucose 1-phosphate <=> alpha-D-Glucose 6-phosphate (R00959, EC 5.4.2.2). Catalysed by phosphoglucomutase: pgm (STRCI_007218).
3. D-Glucose 1-phosphate <=> UDP-glucose. UTP + D-Glucose 1-phosphate <=> Diphosphate + UDP-glucose (R00289, EC 2.7.7.9). Catalysed by UTP--glucose-1-phosphate uridylyltransferase: galU (STRCI_003556).

## GDP-Man biosynthesis, Fru-6P => GDP-Man (module M01000, complete in this genome)
1. D-Fructose 6-phosphate <=> D-Mannose 6-phosphate. D-Mannose 6-phosphate <=> D-Fructose 6-phosphate (R00772, EC 5.3.1.8). Catalysed by mannose-6-phosphate isomerase: manA (STRCI_003377).
2. D-Mannose 6-phosphate <=> D-Mannose 1-phosphate (R01818, EC 5.4.2.8). Catalysed by phosphomannomutase: STRCI_003380, STRCI_005099; mannose-1-phosphate guanylyltransferase / phosphomannomutase: STRCI_001418.
3. D-Mannose 1-phosphate <=> GDP-mannose. GTP + D-Mannose 1-phosphate <=> Diphosphate + GDP-mannose (R00885, EC 2.7.7.13). Catalysed by mannose-1-phosphate guanylyltransferase: STRCI_003391; mannose-1-phosphate guanylyltransferase / phosphomannomutase: STRCI_001418.

## UDP-Gal biosynthesis, Gal => UDP-Gal (module M00554, complete in this genome)
1. alpha-D-Galactose => alpha-D-Galactose 1-phosphate. ATP + alpha-D-Galactose <=> ADP + alpha-D-Galactose 1-phosphate (R01092, EC 2.7.1.6). Catalysed by galactokinase: galK (STRCI_003507).
2. alpha-D-Galactose 1-phosphate <=> UDP-alpha-D-galactose. UDP-glucose + alpha-D-Galactose 1-phosphate <=> D-Glucose 1-phosphate + UDP-alpha-D-galactose (R00955, EC 2.7.7.12). Catalysed by UDPglucose--hexose-1-phosphate uridylyltransferase: galT (STRCI_003509).

## Further reactions
UDP-glucose => UDP-glucuronate. UDP-glucose + H2O + 2 NAD+ <=> UDP-glucuronate + 2 NADH + 2 H+ (R00286, EC 1.1.1.22). Catalysed by UDPglucose 6-dehydrogenase: STRCI_003405.
UDP-glucose <=> UDP-alpha-D-galactose (R00291, EC 5.1.3.2). Catalysed by UDP-glucose 4-epimerase: galE (STRCI_003343), galE (STRCI_003508), STRCI_004611, galE (STRCI_006873), galE (STRCI_006939).
D-Glucosamine 6-phosphate => D-Fructose 6-phosphate. D-Glucosamine 6-phosphate + H2O <=> D-Fructose 6-phosphate + Ammonia (R00765, EC 3.5.99.6). Catalysed by glucosamine-6-phosphate deaminase: nagB (STRCI_005430).
UDP-N-acetyl-alpha-D-glucosamine <=> UDP-N-acetyl-D-mannosamine (R00420, EC 5.1.3.14). Catalysed by UDP-N-acetylglucosamine 2-epimerase (non-hydrolysing): wecB (STRCI_002229).
Chitin => N-Acetyl-D-glucosamine. Chitin + H2O <=> N-Acetyl-D-glucosamine + Chitin (R01206, EC 3.2.1.14). Catalysed by chitinase: STRCI_000143, STRCI_001492, STRCI_005536, STRCI_006750.
N-Acetyl-D-glucosamine 6-phosphate => D-Glucosamine 6-phosphate. N-Acetyl-D-glucosamine 6-phosphate + H2O <=> D-Glucosamine 6-phosphate + Acetate (R02059, EC 3.5.1.25). Catalysed by N-acetylglucosamine-6-phosphate deacetylase: nagA (STRCI_003774).
N-Acetyl-D-glucosamine => N-Acetyl-D-glucosamine 6-phosphate. Protein N(pi)-phospho-L-histidine + N-Acetyl-D-glucosamine <=> Protein histidine + N-Acetyl-D-glucosamine 6-phosphate (R05199, EC 2.7.1.193). Catalysed by sugar PTS system EIIA component: STRCI_001423; N-acetylglucosamine PTS system EIICBA or EIICB component: STRCI_003256, STRCI_003257.
Chitosan => D-Glucosaminide. Chitosan + H2O <=> D-Glucosaminide + Chitosan (R02833, EC 3.2.1.132). Catalysed by chitosanase: STRCI_002225, STRCI_007547.
Chitin => Chitobiose. Chitin + H2O <=> Chitobiose + Chitin (R02334, EC 3.2.1.14). Catalysed by chitinase: STRCI_000143, STRCI_001492, STRCI_005536, STRCI_006750.
Chitobiose => N-Acetyl-D-glucosamine. Chitobiose + H2O <=> 2 N-Acetyl-D-glucosamine (R00022, EC 3.2.1.52). Catalysed by beta-N-acetylhexosaminidase: STRCI_003115, STRCI_005429; hexosaminidase: STRCI_003294, STRCI_005029, STRCI_007884.
N-Acetylmuramic acid 6-phosphate <=> N-Acetyl-D-glucosamine 6-phosphate. (R)-Lactate + N-Acetyl-D-glucosamine 6-phosphate <=> N-Acetylmuramic acid 6-phosphate + H2O (R08555, EC 4.2.1.126). Catalysed by N-acetylmuramic acid 6-phosphate etherase: murQ (STRCI_003759).
N-Acetylmuramate => N-Acetylmuramic acid 6-phosphate. N-Acetylmuramate + Protein N(pi)-phospho-L-histidine <=> N-Acetylmuramic acid 6-phosphate + Protein histidine (R08559, EC 2.7.1.192). Catalysed by sugar PTS system EIIA component: STRCI_001423.
alpha-D-Glucose 6-phosphate <=> beta-D-Fructose 6-phosphate (R02740, EC 5.3.1.9). Catalysed by glucose-6-phosphate isomerase: pgi (STRCI_002101), pgi (STRCI_006741).
alpha-D-Glucose 6-phosphate <=> D-Fructose 6-phosphate (R13199, EC 5.3.1.9). Catalysed by glucose-6-phosphate isomerase: pgi.
D-Glucose 1-phosphate <=> ADP-glucose. ATP + D-Glucose 1-phosphate <=> Diphosphate + ADP-glucose (R00948, EC 2.7.7.27). Catalysed by glucose-1-phosphate adenylyltransferase: glgC (STRCI_007052).
D-Glucose 1-phosphate => dTDP-glucose. dTTP + D-Glucose 1-phosphate <=> Diphosphate + dTDP-glucose (R02328, EC 2.7.7.24). Catalysed by glucose-1-phosphate thymidylyltransferase: rfbA (STRCI_006090), STRCI_006231, STRCI_007422.
1,4-beta-D-Xylan => D-Xylose. D-Xylose + 1,4-beta-D-Xylan <=> 1,4-beta-D-Xylan + H2O (R01433, EC 3.2.1.37). Catalysed by xylan 1,4-beta-xylosidase: STRCI_001397.
Arabinan => L-Arabinose. Arabinan + H2O <=> Arabinan + L-Arabinose (R01762, EC 3.2.1.55). Catalysed by alpha-L-arabinofuranosidase: STRCI_002669.
D-Fructose => D-Fructose 6-phosphate. ATP + D-Fructose <=> ADP + D-Fructose 6-phosphate (R00760, EC 2.7.1.4). Catalysed by fructokinase: STRCI_002116.
D-Glucose => alpha-D-Glucose 6-phosphate. Protein N(pi)-phospho-L-histidine + D-Glucose <=> Protein histidine + alpha-D-Glucose 6-phosphate (R02738, EC 2.7.1.199). Catalysed by sugar PTS system EIIA component: STRCI_001423.

## Compounds on the reference map, across all species
UDP-glucose; D-Glucose; UDP-N-acetyl-alpha-D-glucosamine; UDP-alpha-D-galactose; D-Fructose 6-phosphate; D-Fructose; GDP-mannose; D-Glucose 1-phosphate; N-Acetyl-D-glucosamine; D-Mannose; UDP-glucuronate; D-Xylose; UDP-D-xylose; D-Glucuronate; UDP-N-acetyl-D-galactosamine; D-Arabinose; L-Arabinose; alpha-D-Glucose; D-Mannose 6-phosphate; GDP-L-fucose; D-Glucosamine; D-Galacturonate; D-Glucosamine 6-phosphate; N-Acetyl-D-glucosamine 6-phosphate; GDP-glucose; alpha-D-Galactose 1-phosphate; Chitin; ADP-glucose; CDP-glucose; UDP-D-galacturonate; D-Mannose 1-phosphate; N-Acetyl-D-mannosamine; alpha-D-Glucose 6-phosphate; Pectin; Chitosan; dTDP-glucose; UDP-L-arabinose; GDP-D-mannuronate; alpha-D-Galactose; L-Fucose; UDP-N-acetylmuramate; N-Acetyl-D-galactosamine; UDP-N-acetyl-D-mannosamine; UDP-apiose; Chitobiose; D-Galactosamine; GDP-L-galactose; 1,4-beta-D-Xylan; Arabinan; N-Acetylmuramate; L-Fucose 1-phosphate; UDP-alpha-D-galactofuranose; alpha-D-Xylose 1-phosphate; beta-L-Arabinose 1-phosphate; 1-Phospho-alpha-D-galacturonate; N-Acetyl-D-mannosamine 6-phosphate; N-Acetyl-alpha-D-glucosamine 1-phosphate; UDP-N-acetyl-3-(1-carboxyvinyl)-D-glucosamine; D-Glucuronate 1-phosphate; D-Glucosaminide; alpha-D-Glucosamine 1-phosphate; N-Acetyl-D-galactosamine 6-phosphate; D-Galactosamine 6-phosphate; UDP-6-sulfoquinovose; GDP-L-gulose; alpha-D-Arabinopyranose 1-phosphate; N-Acetylmuramic acid 6-phosphate; GDP-D-arabinopyranose; N-Acetyl-alpha-D-galactosamine 1-phosphate; UDP-L-arabinofuranose; 1,6-Anhydro-N-acetyl-beta-muramate; N-Acetylmuramic acid alpha-1-phosphate; alpha-D-Galactosamine 1-phosphate

## Modules complete in this genome
UDP-Glc biosynthesis, Glc => UDP-Glc (M00549)
UDP-Gal biosynthesis, Gal => UDP-Gal (M00554)
UDP-GlcNAc biosynthesis, prokaryotes, Fru-6P => UDP-GlcNAc (M00909)
UDP-MurNAc biosynthesis, Fru-6P => UDP-MurNAc (M00995)
GDP-Man biosynthesis, Fru-6P => GDP-Man (M01000)

## Related pathways
Glycolysis / Gluconeogenesis; Pentose and glucuronate interconversions; Fructose and mannose metabolism; Galactose metabolism; Ascorbate and aldarate metabolism; Starch and sucrose metabolism; Streptomycin biosynthesis; Polyketide sugar unit biosynthesis; Acarbose and validamycin biosynthesis; Biosynthesis of various nucleotide sugars; Peptidoglycan biosynthesis
